# Carbohydrate metabolism > sorbitol metabolism > aldose 6-phosphate reductase

Organism: Marchantia polymorpha
Source: MapMan bin assignment (MapMan store resource 538)

Genes assigned to this bin (2):
- mapoly0086s0056
- mapoly0198s0016

Identifier: 3.5.1
Parent bin: Carbohydrate metabolism > sorbitol metabolism
